Glycolysis in Faecalicoccus pleomorphus

Class: Carbohydrate degradation. Proteins placed by automatic annotation (unreviewed entries).

Sub-pathway: D-glyceraldehyde 3-phosphate and glycerone phosphate from D-glucose
Step 2 of 4: glucose-6-phosphate isomerase (EC 5.3.1.9). Genes: pgi (NCTC11087_00364, A0A380LKZ7), NCTC11087_00281 (A0A380LLG5)
  alpha-D-glucose 6-phosphate = beta-D-fructose 6-phosphate [RHEA:11816]
Step 3 of 4: diphosphate--fructose-6-phosphate 1-phosphotransferase (EC 2.7.1.90). Genes: pfp (NCTC11087_01968, A0A380LMA9)
  beta-D-fructose 6-phosphate + diphosphate = beta-D-fructose 1,6-bisphosphate + phosphate + H(+) [RHEA:13613]
Step 3 of 4: 6-phosphofructokinase (EC 2.7.1.11). Genes: pfkA (NCTC11087_01007, A0A380LJN9)
  beta-D-fructose 6-phosphate + ATP = beta-D-fructose 1,6-bisphosphate + ADP + H(+) [RHEA:16109]

Sub-pathway: D-glyceraldehyde 3-phosphate from glycerone phosphate
Step 1 of 1: triose-phosphate isomerase (EC 5.3.1.1). Genes: tpiA (NCTC11087_02003, A0A380LMI0)
  D-glyceraldehyde 3-phosphate = dihydroxyacetone phosphate [RHEA:18585]

Sub-pathway: pyruvate from D-glyceraldehyde 3-phosphate
Step 2 of 5: phosphoglycerate kinase (EC 2.7.2.3). Genes: pgk (NCTC11087_02002, A0A380LP81)
  (2R)-3-phosphoglycerate + ATP = (2R)-3-phospho-glyceroyl phosphate + ADP [RHEA:14801]
Step 3 of 5: phosphoglycerate mutase (2,3-diphosphoglycerate-dependent) (EC 5.4.2.11); phosphoglycerate mutase (2,3-diphosphoglycerate-independent) (EC 5.4.2.12). Genes: gpmA_1 (NCTC11087_01857, A0A380LM39), gpmI (NCTC11087_01936, A0A380LP26)
  (2R)-2-phosphoglycerate = (2R)-3-phosphoglycerate [RHEA:15901]
Step 4 of 5: phosphopyruvate hydratase (EC 4.2.1.11). Genes: eno (NCTC11087_02019, A0A380LMF4)
  (2R)-2-phosphoglycerate = phosphoenolpyruvate + H2O [RHEA:10164]
Step 5 of 5: pyruvate kinase (EC 2.7.1.40). Genes: pyk (NCTC11087_01006, A0A380LLG8)
  pyruvate + ATP = phosphoenolpyruvate + ADP + H(+) [RHEA:18157]
